# Glycerophospholipid metabolism - Microvirga lotononidis
KEGG pathway mld00564
Organism: Microvirga lotononidis (Prokaryotes > Bacteria > Alphaproteobacteria > Microvirga)
Genes are placed on KEGG's reference pathway by orthology. The organism may not use every step.
Class: Metabolism > Lipid metabolism

## Phosphatidylcholine (PC) biosynthesis, PE => PC (module M00091, complete in this genome)
1) Phosphatidylethanolamine => Phosphatidyl-N-methylethanolamine. S-Adenosyl-L-methionine + Phosphatidylethanolamine <=> S-Adenosyl-L-homocysteine + Phosphatidyl-N-methylethanolamine (R02056, EC 2.1.1.17). Catalysed by phosphatidylethanolamine/phosphatidyl-N-methylethanolamine N-methyltransferase: U0023_03220, U0023_04000.
2) Phosphatidyl-N-methylethanolamine => Phosphatidyl-N-dimethylethanolamine. S-Adenosyl-L-methionine + Phosphatidyl-N-methylethanolamine <=> S-Adenosyl-L-homocysteine + Phosphatidyl-N-dimethylethanolamine (R03424, EC 2.1.1.71). Catalysed by phosphatidylethanolamine/phosphatidyl-N-methylethanolamine N-methyltransferase: U0023_03220, U0023_04000.
3) Phosphatidyl-N-dimethylethanolamine => Phosphatidylcholine. S-Adenosyl-L-methionine + Phosphatidyl-N-dimethylethanolamine <=> S-Adenosyl-L-homocysteine + Phosphatidylcholine (R01320, EC 2.1.1.71). Catalysed by phosphatidylethanolamine/phosphatidyl-N-methylethanolamine N-methyltransferase: U0023_03220, U0023_04000.

## Phosphatidylethanolamine (PE) biosynthesis, PA => PS => PE (module M00093, complete in this genome)
1) Phosphatidate => CDP-diacylglycerol. CTP + Phosphatidate <=> Diphosphate + CDP-diacylglycerol (R01799, EC 2.7.7.41). Catalysed by phosphatidate cytidylyltransferase: U0023_20570.
2) CDP-diacylglycerol => Phosphatidylserine. CDP-diacylglycerol + L-Serine <=> CMP + Phosphatidylserine (R01800, EC 2.7.8.8). Catalysed by CDP-diacylglycerol---serine O-phosphatidyltransferase: U0023_16475.
3) Phosphatidylserine => Phosphatidylethanolamine. Phosphatidylserine <=> Phosphatidylethanolamine + CO2 (R02055, EC 4.1.1.65). Catalysed by phosphatidylserine decarboxylase: U0023_16470.

## Further reactions
sn-Glycero-3-phosphocholine => sn-Glycerol 3-phosphate + Choline. sn-Glycero-3-phosphocholine + H2O <=> Choline + sn-Glycerol 3-phosphate (R01030, EC 3.1.4.46). Catalysed by glycerophosphoryl diester phosphodiesterase: U0023_12105.
sn-Glycerol 3-phosphate <=> Glycerone phosphate. sn-Glycerol 3-phosphate + NAD+ <=> Glycerone phosphate + NADH + H+ (R00842, EC 1.1.1.94). Catalysed by glycerol-3-phosphate dehydrogenase (NAD(P)+): U0023_09335.
1-Acyl-sn-glycerol 3-phosphate => Phosphatidate. Phosphatidate + CoA <=> 1-Acyl-sn-glycerol 3-phosphate + Acyl-CoA (R02241, EC 2.3.1.51). Catalysed by 1-acyl-sn-glycerol-3-phosphate acyltransferase: U0023_21060.
Glycerone phosphate => sn-Glycerol 1-phosphate. sn-Glycerol 1-phosphate + NAD+ <=> Glycerone phosphate + NADH + H+ (R05679, EC 1.1.1.261). Catalysed by glycerol-1-phosphate dehydrogenase [NAD(P)+]: U0023_12085.
Glycerone phosphate => sn-Glycerol 1-phosphate. sn-Glycerol 1-phosphate + NADP+ <=> Glycerone phosphate + NADPH + H+ (R05680, EC 1.1.1.261). Catalysed by glycerol-1-phosphate dehydrogenase [NAD(P)+]: U0023_12085.
sn-Glycerol 3-phosphate <=> Glycerone phosphate. sn-Glycerol 3-phosphate + NADP+ <=> Glycerone phosphate + NADPH + H+ (R00844, EC 1.1.1.94). Catalysed by glycerol-3-phosphate dehydrogenase (NAD(P)+): U0023_09335.
sn-Glycerol 3-phosphate => 1-Acyl-sn-glycerol 3-phosphate. Acyl phosphate + sn-Glycerol 3-phosphate <=> 1-Acyl-sn-glycerol 3-phosphate + Orthophosphate (R12241, EC 2.3.1.275). Catalysed by acyl phosphate:glycerol-3-phosphate acyltransferase: plsY (U0023_21205).
sn-Glycero-3-phosphoethanolamine => Ethanolamine + sn-Glycerol 3-phosphate. sn-Glycero-3-phosphoethanolamine + H2O <=> Ethanolamine + sn-Glycerol 3-phosphate (R01470, EC 3.1.4.46). Catalysed by glycerophosphoryl diester phosphodiesterase: U0023_12105.
2-Acyl-sn-glycero-3-phosphoethanolamine => Phosphatidylethanolamine. Acyl-[acyl-carrier protein] + 2-Acyl-sn-glycero-3-phosphoethanolamine <=> Acyl-carrier protein + Phosphatidylethanolamine (R04864, EC 2.3.1.40). Catalysed by acyl-[acyl-carrier-protein]-phospholipid O-acyltransferase / long-chain-fatty-acid--[acyl-carrier-protein] ligase: U0023_17505.
CDP-diacylglycerol => Phosphatidylglycerophosphate. CDP-diacylglycerol + sn-Glycerol 3-phosphate <=> CMP + Phosphatidylglycerophosphate (R01801, EC 2.7.8.5). Catalysed by CDP-diacylglycerol---glycerol-3-phosphate 3-phosphatidyltransferase: pgsA (U0023_03545).
CDP-diacylglycerol + Phosphatidylglycerol => Cardiolipin. Phosphatidylglycerol + CDP-diacylglycerol <=> Cardiolipin + CMP (R02030, EC 2.7.8.41). Catalysed by cardiolipin synthase (CMP-forming): U0023_22855, pgsA.
Phosphatidylglycerol => Cardiolipin. 2 Phosphatidylglycerol <=> Cardiolipin + Glycerol (R07390, EC 2.7.8.-). Catalysed by cardiolipin synthase A/B: U0023_04955.

## Other genes on the map
U0023_05315: alpha/beta hydrolase [K01048; EC 3.1.1.5]

## Modules complete in this genome
Phosphatidylcholine (PC) biosynthesis, PE => PC (M00091)
Phosphatidylethanolamine (PE) biosynthesis, PA => PS => PE (M00093)
